Chorismate biosynthesis in Halorubrum californiense DSM 19288

Class: Metabolic intermediate biosynthesis. Proteins placed by automatic annotation (unreviewed entries).

Sub-pathway: chorismate from D-erythrose 4-phosphate and phosphoenolpyruvate
Step 3 of 7: 3-dehydroquinate dehydratase (EC 4.2.1.10). Genes: aroD (C463_01646, M0EKD9)
  3-dehydroquinate = 3-dehydroshikimate + H2O [RHEA:21096]
Step 4 of 7: shikimate dehydrogenase (NADP(+)) (EC 1.1.1.25). Genes: aroE (C463_01871, M0EJU4)
  shikimate + NADP(+) = 3-dehydroshikimate + NADPH + H(+) [RHEA:17737]
Step 5 of 7: shikimate kinase (EC 2.7.1.71). Genes: aroK (C463_05715, M0EFQ2)
  shikimate + ATP = 3-phosphoshikimate + ADP + H(+) [RHEA:13121]
Step 6 of 7: 3-phosphoshikimate 1-carboxyvinyltransferase (EC 2.5.1.19). Genes: aroA (C463_01010, M0ELG1)
  3-phosphoshikimate + phosphoenolpyruvate = 5-O-(1-carboxyvinyl)-3-phosphoshikimate + phosphate [RHEA:21256]
Step 7 of 7: chorismate synthase (EC 4.2.3.5). Genes: aroC (C463_17543, M0DUH4)
  5-O-(1-carboxyvinyl)-3-phosphoshikimate = chorismate + phosphate [RHEA:21020]
